Peptidoglycan biosynthesis in Microbacterium aurum

Class: Cell wall biogenesis. Proteins placed by automatic annotation (unreviewed entries).

Member: D-alanine--D-alanine ligase (EC 6.3.2.4). Genes: ddl (BOH66_08665, A0A1P8U887)
  2 D-alanine + ATP = D-alanyl-D-alanine + ADP + phosphate + H(+) [RHEA:11224]
Member: UDP-N-acetylmuramate dehydrogenase (EC 1.3.1.98). Genes: murB (BOH66_04415, A0A1P8UC54)
  UDP-N-acetyl-alpha-D-muramate + NADP(+) = UDP-N-acetyl-3-O-(1-carboxyvinyl)-alpha-D-glucosamine + NADPH + H(+) [RHEA:12248]
Member: glutamate racemase (EC 5.1.1.3). Genes: murI (BOH66_07705, A0A1P8UCM8)
  L-glutamate = D-glutamate [RHEA:12813]
Member: UDP-N-acetylmuramoyl-L-alanine--D-glutamate ligase (EC 6.3.2.9). Genes: murD (BOH66_11020, A0A1P8U9C9)
  UDP-N-acetyl-alpha-D-muramoyl-L-alanine + D-glutamate + ATP = UDP-N-acetyl-alpha-D-muramoyl-L-alanyl-D-glutamate + ADP + phosphate + H(+) [RHEA:16429]
Member: UDP-N-acetylglucosamine 1-carboxyvinyltransferase (EC 2.5.1.7). Genes: murA (BOH66_08650, A0A1P8U875)
  phosphoenolpyruvate + UDP-N-acetyl-alpha-D-glucosamine = UDP-N-acetyl-3-O-(1-carboxyvinyl)-alpha-D-glucosamine + phosphate [RHEA:18681]
Member: UDP-N-acetylmuramate--L-alanine ligase (EC 6.3.2.8). Genes: murC (BOH66_11000, A0A1P8U990)
  UDP-N-acetyl-alpha-D-muramate + L-alanine + ATP = UDP-N-acetyl-alpha-D-muramoyl-L-alanine + ADP + phosphate + H(+) [RHEA:23372]
Member: UDP-N-acetylmuramoyl-tripeptide--D-alanyl-D-alanine ligase (EC 6.3.2.10). Genes: murF (BOH66_11030, A0A1P8U9A6)
  D-alanyl-D-alanine + UDP-N-acetyl-alpha-D-muramoyl-L-alanyl-gamma-D-glutamyl-meso-2,6-diaminopimelate + ATP = UDP-N-acetyl-alpha-D-muramoyl-L-alanyl-gamma-D-glutamyl-meso-2,6-diaminopimeloyl-D-alanyl-D-alanine + ADP + phosphate + H(+) [RHEA:28374]
Member: phospho-N-acetylmuramoyl-pentapeptide-transferase (EC 2.7.8.13). Genes: mraY (BOH66_11025, A0A1P8U9B1)
  UDP-N-acetyl-alpha-D-muramoyl-L-alanyl-gamma-D-glutamyl-meso-2,6-diaminopimeloyl-D-alanyl-D-alanine + di-trans,octa-cis-undecaprenyl phosphate = di-trans,octa-cis-undecaprenyl diphospho-N-acetyl-alpha-D-muramoyl-L-alanyl-D-glutamyl-meso-2,6-diaminopimeloyl-D-alanyl-D-alanine + UMP [RHEA:28386]
Member: undecaprenyldiphospho-muramoylpentapeptide beta-N-acetylglucosaminyltransferase (EC 2.4.1.227). Genes: murG (BOH66_11010, A0A1P8U9D7)
  di-trans,octa-cis-undecaprenyl diphospho-N-acetyl-alpha-D-muramoyl-L-alanyl-D-glutamyl-meso-2,6-diaminopimeloyl-D-alanyl-D-alanine + UDP-N-acetyl-alpha-D-glucosamine = di-trans,octa-cis-undecaprenyl diphospho-[N-acetyl-alpha-D-glucosaminyl-(1->4)]-N-acetyl-alpha-D-muramoyl-L-alanyl-D-glutamyl-meso-2,6-diaminopimeloyl-D-alanyl-D-alanine + UDP + H(+) [RHEA:31227]
Other members. Genes: murE (BOH66_12175, A0A1P8UA18), BOH66_13415 (A0A1P8UAN1)
